Pathway: Novobiocin biosynthesis - Campylobacter volucris
KEGG pathway cvo00401
Organism: Campylobacter volucris (Prokaryotes > Bacteria > Campylobacterota > Campylobacter)
Derived from the reference map by orthology, which does not show that the pathway is active here.
Class: Metabolism > Biosynthesis of other secondary metabolites

[Reactions]
  L-Tyrosine <=> 3-(4-Hydroxyphenyl)pyruvate. L-Tyrosine + 2-Oxoglutarate <=> 3-(4-Hydroxyphenyl)pyruvate + L-Glutamate (R00734, EC 2.6.1.1, 2.6.1.9). Catalysed by aspartate aminotransferase: aspB (CVOL_0520); histidinol-phosphate aminotransferase: hisC (CVOL_1342).
  Prephenate => 3-(4-Hydroxyphenyl)pyruvate. Prephenate + NAD+ <=> 3-(4-Hydroxyphenyl)pyruvate + CO2 + NADH + H+ (R01728, EC 1.3.1.12). Catalysed by prephenate dehydrogenase: tyrA (CVOL_0209).
